A KEGG organism pathway
Organism: Basfia succiniciproducens (Prokaryotes > Bacteria > other Gammaproteobacteria > Basfia)
Projected from a reference pathway through KEGG orthologs, so not all of it need apply to this organism.

Reaction sequence 1:
1. Oxaloacetate => Phosphoenolpyruvate. ATP + Oxaloacetate <=> ADP + Phosphoenolpyruvate + CO2 (R00341, EC 4.1.1.49). Catalysed by phosphoenolpyruvate carboxykinase (ATP): A4G13_08390.
2. Phosphoenolpyruvate <=> 2-Phospho-D-glycerate. 2-Phospho-D-glycerate <=> Phosphoenolpyruvate + H2O (R00658, EC 4.2.1.11). Catalysed by enolase 1/2/3: A4G13_09730.
3. 2-Phospho-D-glycerate <=> 3-Phospho-D-glycerate (R01518, EC 5.4.2.11). Catalysed by 2,3-bisphosphoglycerate-dependent phosphoglycerate mutase: gpmA (A4G13_08745).
4. 3-Phospho-D-glycerate <=> 3-Phospho-D-glyceroyl phosphate. ATP + 3-Phospho-D-glycerate <=> ADP + 3-Phospho-D-glyceroyl phosphate (R01512, EC 2.7.2.3). Catalysed by phosphoglycerate kinase: A4G13_09680.
5. 3-Phospho-D-glyceroyl phosphate <=> D-Glyceraldehyde 3-phosphate. D-Glyceraldehyde 3-phosphate + Orthophosphate + NAD+ <=> 3-Phospho-D-glyceroyl phosphate + NADH + H+ (R01061, EC 1.2.1.12). Catalysed by glyceraldehyde 3-phosphate dehydrogenase (phosphorylating): A4G13_06025.
6. D-Glyceraldehyde 3-phosphate <=> Glycerone phosphate (R01015, EC 5.3.1.1). Catalysed by triosephosphate isomerase (TIM): A4G13_02925, A4G13_10045.
7. Glycerone phosphate + D-Glyceraldehyde 3-phosphate <=> D-Fructose 1,6-bisphosphate. D-Fructose 1,6-bisphosphate <=> Glycerone phosphate + D-Glyceraldehyde 3-phosphate (R01068, EC 4.1.2.13). Catalysed by fructose-bisphosphate aldolase, class II: A4G13_09675.
8. D-Fructose 1,6-bisphosphate => D-Fructose 6-phosphate. D-Fructose 1,6-bisphosphate + H2O <=> D-Fructose 6-phosphate + Orthophosphate (R00762, EC 3.1.3.11). Catalysed by fructose-1,6-bisphosphatase II: A4G13_08230; fructose-1,6-bisphosphatase I: A4G13_05520.

Reaction sequence 2:
1. Pyruvate + Thiamin diphosphate => 2-(alpha-Hydroxyethyl)thiamine diphosphate. Pyruvate + Thiamin diphosphate <=> 2-(alpha-Hydroxyethyl)thiamine diphosphate + CO2 (R00014, EC 1.2.4.1). Catalysed by pyruvate dehydrogenase E1 component: A4G13_04295.
2. 2-(alpha-Hydroxyethyl)thiamine diphosphate + Enzyme N6-(lipoyl)lysine <=> [Dihydrolipoyllysine-residue acetyltransferase] S-acetyldihydrolipoyllysine + Thiamin diphosphate (R03270, EC 1.2.4.1). Catalysed by pyruvate dehydrogenase E1 component: A4G13_04295.
3. [Dihydrolipoyllysine-residue acetyltransferase] S-acetyldihydrolipoyllysine <=> Acetyl-CoA + Enzyme N6-(dihydrolipoyl)lysine. Acetyl-CoA + Enzyme N6-(dihydrolipoyl)lysine <=> CoA + [Dihydrolipoyllysine-residue acetyltransferase] S-acetyldihydrolipoyllysine (R02569, EC 2.3.1.12). Catalysed by pyruvate dehydrogenase E2 component (dihydrolipoyllysine-residue acetyltransferase): aceF (A4G13_04290).
  Alternative to steps 1-3: Pyruvate => Acetyl-CoA. Pyruvate + CoA + NAD+ <=> Acetyl-CoA + CO2 + NADH + H+ (R00209, EC 1.2.1.104). Catalysed by pyruvate dehydrogenase E1 component: A4G13_04295; dihydrolipoyl dehydrogenase: A4G13_04285; pyruvate dehydrogenase E2 component (dihydrolipoyllysine-residue acetyltransferase): aceF.
4. Enzyme N6-(dihydrolipoyl)lysine <=> Enzyme N6-(lipoyl)lysine. Enzyme N6-(dihydrolipoyl)lysine + NAD+ <=> Enzyme N6-(lipoyl)lysine + NADH + H+ (R07618, EC 1.8.1.4). Catalysed by dihydrolipoyl dehydrogenase: A4G13_04285.

Reaction sequence 3 (genes listed for only part of it):
1. alpha-D-Glucose => alpha-D-Glucose 6-phosphate. Reaction R01786 or R02189 or R09085. No gene is listed for this step.
2. alpha-D-Glucose 6-phosphate <=> D-Fructose 6-phosphate (R13199, EC 5.3.1.9). Catalysed by glucose-6-phosphate isomerase: A4G13_03600.
3. D-Fructose 6-phosphate => D-Fructose 1,6-bisphosphate. ATP + D-Fructose 6-phosphate <=> ADP + D-Fructose 1,6-bisphosphate (R00756, EC 2.7.1.11). Catalysed by 6-phosphofructokinase 1: A4G13_10280.
4. D-Fructose 1,6-bisphosphate <=> Glycerone phosphate + D-Glyceraldehyde 3-phosphate. Reaction R01068 (A4G13_09675), as in step 7 of reaction sequence 1.
5. Glycerone phosphate <=> D-Glyceraldehyde 3-phosphate. Reaction R01015 (A4G13_02925, A4G13_10045), as in step 6 of reaction sequence 1.
6. D-Glyceraldehyde 3-phosphate <=> 3-Phospho-D-glyceroyl phosphate. Reaction R01061 (A4G13_06025), as in step 5 of reaction sequence 1.
7. 3-Phospho-D-glyceroyl phosphate <=> 3-Phospho-D-glycerate. Reaction R01512 (A4G13_09680), as in step 4 of reaction sequence 1.
8. 3-Phospho-D-glycerate <=> 2-Phospho-D-glycerate. Reaction R01518 (gpmA), as in step 3 of reaction sequence 1.
9. 2-Phospho-D-glycerate <=> Phosphoenolpyruvate. Reaction R00658 (A4G13_09730), as in step 2 of reaction sequence 1.
10. Phosphoenolpyruvate => Pyruvate. ATP + Pyruvate <=> ADP + Phosphoenolpyruvate (R00200, EC 2.7.1.40). Catalysed by pyruvate kinase: A4G13_03680.

Further reactions:
  alpha-D-Glucose <=> beta-D-Glucose (R01602, EC 5.1.3.3). Catalysed by aldose 1-epimerase: A4G13_00775, A4G13_01090.
  alpha-D-Glucose 6-phosphate <=> beta-D-Glucose 6-phosphate (R02739, EC 5.1.3.15, 5.3.1.9). Catalysed by glucose-6-phosphate 1-epimerase: A4G13_04415; glucose-6-phosphate isomerase: A4G13_03600.
  alpha-D-Glucose 6-phosphate <=> beta-D-Fructose 6-phosphate (R02740, EC 5.3.1.9). Catalysed by glucose-6-phosphate isomerase: A4G13_03600.
  Acetaldehyde <=> Acetate. Acetaldehyde + NAD+ + H2O <=> Acetate + NADH + H+ (R00710, EC 1.2.1.3). Catalysed by aldehyde dehydrogenase (NAD+): A4G13_05210, A4G13_07585.
  Ethanol <=> Acetaldehyde. Ethanol + NAD+ <=> Acetaldehyde + NADH + H+ (R00754, EC 1.1.1.1). Catalysed by S-(hydroxymethyl)glutathione dehydrogenase / alcohol dehydrogenase: A4G13_04520; acetaldehyde dehydrogenase / alcohol dehydrogenase: A4G13_07945; alcohol dehydrogenase: A4G13_06595.
  D-Glucose => alpha-D-Glucose 6-phosphate. Protein N(pi)-phospho-L-histidine + D-Glucose <=> Protein histidine + alpha-D-Glucose 6-phosphate (R02738, EC 2.7.1.199). Catalysed by sugar PTS system EIIA component: A4G13_04995.
  Salicin => Salicin 6-phosphate. Protein N(pi)-phospho-L-histidine + Salicin <=> Protein histidine + Salicin 6-phosphate (R04394, EC 2.7.1.-). Catalysed by sugar PTS system EIIA component: A4G13_04995.
  Arbutin => Arbutin 6-phosphate. Protein N(pi)-phospho-L-histidine + Arbutin <=> Protein histidine + Arbutin 6-phosphate (R05132, EC 2.7.1.-). Catalysed by sugar PTS system EIIA component: A4G13_04995.

The pathway described above: Glycolysis / Gluconeogenesis - Basfia succiniciproducens
KEGG pathway bsun00010
Class: Metabolism > Carbohydrate metabolism

Glycolysis is the process of converting glucose into pyruvate and generating small amounts of ATP (energy) and NADH (reducing power). It is a central pathway that produces important precursor metabolites: six-carbon compounds of glucose-6P and fructose-6P and three-carbon compounds of glycerone-P, glyceraldehyde-3P, glycerate-3P, phosphoenolpyruvate, and pyruvate. Acetyl-CoA, another important precursor metabolite, is produced by oxidative decarboxylation of pyruvate. When the enzyme genes of this pathway are examined in completely sequenced genomes, the reaction steps of three-carbon compounds from glycerone-P to pyruvate form a conserved core module, which is found in almost all organisms and which sometimes contains operon structures in bacterial genomes. Gluconeogenesis is a synthesis pathway of glucose from noncarbohydrate precursors. It is essentially a reversal of glycolysis with minor variations of alternative paths.

Modules complete in this genome:
  Glycolysis, core module involving three-carbon compounds (M00002)
  Gluconeogenesis, oxaloacetate => fructose-6P (M00003)
  Pyruvate oxidation, pyruvate => acetyl-CoA (M00307)
